L-homocysteine biosynthesis in Streptomyces katrae

Class: Amino-acid biosynthesis. Proteins placed by automatic annotation (unreviewed entries).

Sub-pathway: L-homocysteine from S-adenosyl-L-homocysteine
Step 1 of 1: adenosylhomocysteinase (EC 3.13.2.1). Genes: VR44_10940 (A0A0F4JLH3)
  S-adenosyl-L-homocysteine + H2O = L-homocysteine + adenosine [RHEA:21708]
